L-histidine biosynthesis in Loktanella atrilutea

Class: Amino-acid biosynthesis. Proteins placed by automatic annotation (unreviewed entries).

Sub-pathway: L-histidine from 5-phospho-alpha-D-ribose 1-diphosphate
Step 1 of 9: ATP phosphoribosyltransferase (EC 2.4.2.17). Genes: SAMN05444339_104190 (A0A1M4ZZT0), SAMN05444339_1363 (A0A1M5G636)
  1-(5-phospho-beta-D-ribosyl)-ATP + diphosphate = 5-phospho-alpha-D-ribose 1-diphosphate + ATP [RHEA:18473]
Step 2 of 9: phosphoribosyl-ATP diphosphatase (EC 3.6.1.31). Genes: hisE (SAMN05444339_105307, A0A1M5B9H4)
  1-(5-phospho-beta-D-ribosyl)-ATP + H2O = 1-(5-phospho-beta-D-ribosyl)-5'-AMP + diphosphate + H(+) [RHEA:22828]
Step 3 of 9: phosphoribosyl-AMP cyclohydrolase (EC 3.5.4.19); phosphoribosyl-ATP diphosphatase (EC 3.6.1.31). Genes: hisI (SAMN05444339_101645, A0A1M4U9N1)
  1-(5-phospho-beta-D-ribosyl)-5'-AMP + H2O = 1-(5-phospho-beta-D-ribosyl)-5-[(5-phospho-beta-D-ribosylamino)methylideneamino]imidazole-4-carboxamide [RHEA:20049]
  1-(5-phospho-beta-D-ribosyl)-ATP + H2O = 1-(5-phospho-beta-D-ribosyl)-5'-AMP + diphosphate + H(+) [RHEA:22828]
Step 4 of 9: 1-(5-phosphoribosyl)-5-[(5-phosphoribosylamino)methylideneamino]imidazole-4-carboxamide isomerase (EC 5.3.1.16). Genes: hisA (SAMN05444339_105304, A0A1M5B9B8)
  1-(5-phospho-beta-D-ribosyl)-5-[(5-phospho-beta-D-ribosylamino)methylideneamino]imidazole-4-carboxamide = 5-[(5-phospho-1-deoxy-D-ribulos-1-ylimino)methylamino]-1-(5-phospho-beta-D-ribosyl)imidazole-4-carboxamide [RHEA:15469]
Step 5 of 9: imidazole glycerol-phosphate synthase (EC 4.3.2.10). Genes: hisF (SAMN05444339_105306, A0A1M5B9B9)
  5-[(5-phospho-1-deoxy-D-ribulos-1-ylimino)methylamino]-1-(5-phospho-beta-D-ribosyl)imidazole-4-carboxamide + L-glutamine = D-erythro-1-(imidazol-4-yl)glycerol 3-phosphate + 5-amino-1-(5-phospho-beta-D-ribosyl)imidazole-4-carboxamide + L-glutamate + H(+) [RHEA:24793]
Step 5 of 9: imidazole glycerol-phosphate synthase (EC 4.3.2.10); glutaminase (EC 3.5.1.2). Genes: hisH (SAMN05444339_105298, A0A1M5B955)
  5-[(5-phospho-1-deoxy-D-ribulos-1-ylimino)methylamino]-1-(5-phospho-beta-D-ribosyl)imidazole-4-carboxamide + L-glutamine = D-erythro-1-(imidazol-4-yl)glycerol 3-phosphate + 5-amino-1-(5-phospho-beta-D-ribosyl)imidazole-4-carboxamide + L-glutamate + H(+) [RHEA:24793]
  L-glutamine + H2O = L-glutamate + NH4(+) [RHEA:15889]
Step 6 of 9: imidazoleglycerol-phosphate dehydratase (EC 4.2.1.19). Genes: hisB (SAMN05444339_105297, A0A1M5B8R0)
  D-erythro-1-(imidazol-4-yl)glycerol 3-phosphate = 3-(imidazol-4-yl)-2-oxopropyl phosphate + H2O [RHEA:11040]
Step 7 of 9: histidinol-phosphate transaminase (EC 2.6.1.9). Genes: hisC (SAMN05444339_102285, A0A1M4WZL3)
  L-histidinol phosphate + 2-oxoglutarate = 3-(imidazol-4-yl)-2-oxopropyl phosphate + L-glutamate [RHEA:23744]
Step 9 of 9: histidinol dehydrogenase (EC 1.1.1.23). Genes: hisD (SAMN05444339_102254, A0A1M4WWR4)
  L-histidinol + 2 NAD(+) + H2O = L-histidine + 2 NADH + 3 H(+) [RHEA:20641]
